A KEGG organism pathway
Organism: Leishmania major (Eukaryotes > Protists > Euglenozoa > Kinetoplasts)
The steps and any description are KEGG's general ones. This genome's genes are matched to them by orthology.

## Reaction sequence 1
Step 1: beta-D-Glucose 6-phosphate => D-Glucono-1,5-lactone 6-phosphate. beta-D-Glucose 6-phosphate + NADP+ <=> D-Glucono-1,5-lactone 6-phosphate + NADPH + H+ (R02736, EC 1.1.1.363, 1.1.1.49). Catalysed by glucose-6-phosphate 1-dehydrogenase: G6PD (LMJF_34_0080). Alternatively: beta-D-Glucose 6-phosphate + NAD+ <=> D-Glucono-1,5-lactone 6-phosphate + NADH + H+ (R10907, EC 1.1.1.363). Catalysed by glucose-6-phosphate 1-dehydrogenase: G6PD.
Step 2: D-Glucono-1,5-lactone 6-phosphate => 6-Phospho-D-gluconate. D-Glucono-1,5-lactone 6-phosphate + H2O <=> 6-Phospho-D-gluconate (R02035, EC 3.1.1.31). Catalysed by 6-phosphogluconolactonase: LMJF_26_2700.
Step 3: 6-Phospho-D-gluconate => D-Ribulose 5-phosphate. 6-Phospho-D-gluconate + NADP+ <=> D-Ribulose 5-phosphate + CO2 + NADPH + H+ (R01528, EC 1.1.1.44). Catalysed by 6-phosphogluconate dehydrogenase: LMJF_35_3340. Alternatively: 6-Phospho-D-gluconate + NAD+ <=> D-Ribulose 5-phosphate + CO2 + NADH + H+ (R10221, EC 1.1.1.343). Catalysed by 6-phosphogluconate dehydrogenase: LMJF_35_3340.
Step 4: D-Ribulose 5-phosphate <=> D-Xylulose 5-phosphate (R01529, EC 5.1.3.1). Catalysed by ribulose-phosphate 3-epimerase: LMJF_33_1570, LMJF_35_3680.
Step 5: From the product of step 3: D-Ribulose 5-phosphate <=> D-Ribose 5-phosphate. D-Ribose 5-phosphate <=> D-Ribulose 5-phosphate (R01056, EC 5.3.1.6). Catalysed by ribose 5-phosphate isomerase B: LMJF_28_1970.
Step 6: D-Ribose 5-phosphate + D-Xylulose 5-phosphate <=> Sedoheptulose 7-phosphate + D-Glyceraldehyde 3-phosphate. Sedoheptulose 7-phosphate + D-Glyceraldehyde 3-phosphate <=> D-Ribose 5-phosphate + D-Xylulose 5-phosphate (R01641, EC 2.2.1.1). Catalysed by transketolase: LMJF_24_2060.
Step 7: Sedoheptulose 7-phosphate + D-Glyceraldehyde 3-phosphate <=> D-Erythrose 4-phosphate + D-Fructose 6-phosphate (R08575, EC 2.2.1.2). Catalysed by transaldolase: LMJF_16_0760.
Step 8: D-Erythrose 4-phosphate + D-Xylulose 5-phosphate <=> D-Fructose 6-phosphate + D-Glyceraldehyde 3-phosphate. D-Fructose 6-phosphate + D-Glyceraldehyde 3-phosphate <=> D-Erythrose 4-phosphate + D-Xylulose 5-phosphate (R01067, EC 2.2.1.1). Catalysed by transketolase: LMJF_24_2060.
Step 9: D-Fructose 6-phosphate <=> alpha-D-Glucose 6-phosphate. alpha-D-Glucose 6-phosphate <=> D-Fructose 6-phosphate (R13199, EC 5.3.1.9). Catalysed by glucose-6-phosphate isomerase: PGI (LMJF_12_0530).
Step 10: alpha-D-Glucose 6-phosphate <=> beta-D-Glucose 6-phosphate (R02739, EC 5.3.1.9). Catalysed by glucose-6-phosphate isomerase: PGI.

## Further reactions
- D-Fructose 6-phosphate => D-Fructose 1,6-bisphosphate. ATP + D-Fructose 6-phosphate <=> ADP + D-Fructose 1,6-bisphosphate (R00756, EC 2.7.1.11). Catalysed by 6-phosphofructokinase 1: LMJF_29_2510.
- D-Fructose 1,6-bisphosphate <=> D-Glyceraldehyde 3-phosphate. D-Fructose 1,6-bisphosphate <=> Glycerone phosphate + D-Glyceraldehyde 3-phosphate (R01068, EC 4.1.2.13). Catalysed by fructose-bisphosphate aldolase, class I: ALD (LMJF_36_1260).
- D-Ribose 5-phosphate <=> 5-Phospho-alpha-D-ribose 1-diphosphate. ATP + D-Ribose 5-phosphate <=> AMP + 5-Phospho-alpha-D-ribose 1-diphosphate (R01049, EC 2.7.6.1). Catalysed by ribose-phosphate pyrophosphokinase: LMJF_36_5390, LMJF_08_0510, LMJF_08_1130, LMJF_33_1930.
- D-Fructose 1,6-bisphosphate => D-Fructose 6-phosphate. D-Fructose 1,6-bisphosphate + H2O <=> D-Fructose 6-phosphate + Orthophosphate (R00762, EC 3.1.3.11). Catalysed by fructose-1,6-bisphosphatase I: FBP (LMJF_04_1160).
- alpha-D-Glucose 6-phosphate <=> beta-D-Fructose 6-phosphate (R02740, EC 5.3.1.9). Catalysed by glucose-6-phosphate isomerase: PGI.
- D-Ribose <=> D-Ribose 5-phosphate. ATP + D-Ribose <=> ADP + D-Ribose 5-phosphate (R01051, EC 2.7.1.15). Catalysed by ribokinase: LMJF_27_0420.
- alpha-D-Ribose 1-phosphate <=> D-Ribose 5-phosphate (R01057, EC 5.4.2.2). Catalysed by phosphoglucomutase: LMJF_34_3780, LMJF_21_0640.
- 2-Deoxy-D-ribose 5-phosphate <=> D-Glyceraldehyde 3-phosphate. 2-Deoxy-D-ribose 5-phosphate <=> D-Glyceraldehyde 3-phosphate + Acetaldehyde (R01066, EC 4.1.2.4). Catalysed by deoxyribose-phosphate aldolase: LMJF_06_1070.
- Deoxyribose <=> 2-Deoxy-D-ribose 5-phosphate. 2-Deoxy-D-ribose 5-phosphate + ADP <=> Deoxyribose + ATP (R02750, EC 2.7.1.15). Catalysed by ribokinase: LMJF_27_0420.

This pathway is Pentose phosphate pathway - Leishmania major.
KEGG pathway lma00030
Class: Metabolism > Carbohydrate metabolism

The pentose phosphate pathway is a process of glucose turnover that produces NADPH as reducing equivalents and pentoses as essential parts of nucleotides. There are two different phases in the pathway. One is irreversible oxidative phase in which glucose-6P is converted to ribulose-5P by oxidative decarboxylation, and NADPH is generated. The other is reversible non-oxidative phase in which phosphorylated sugars are interconverted to generate xylulose-5P, ribulose-5P, and ribose-5P. Phosphoribosyl pyrophosphate (PRPP) formed from ribose-5P is an activated compound used in the biosynthesis of histidine and purine/pyrimidine nucleotides. This pathway map also shows the Entner-Doudoroff pathway where 6-P-gluconate is dehydrated and then cleaved into pyruvate and glyceraldehyde-3P.

## Modules complete in this genome
- Pentose phosphate pathway (Pentose phosphate cycle) (M00004)
- PRPP biosynthesis, ribose-5P => PRPP (M00005)
- Pentose phosphate pathway, oxidative phase, glucose-6P => ribulose-5P (M00006)
- Pentose phosphate pathway, non-oxidative phase, fructose-6P => ribose-5P (M00007)
